# Peptidoglycan biosynthesis - Leptospira santarosai
KEGG pathway lst00550
Organism: Leptospira santarosai (Prokaryotes > Bacteria > Spirochaetota > Leptospira)
Genes are placed on KEGG's reference pathway by orthology. The organism may not use every step.
Class: Metabolism > Glycan biosynthesis and metabolism

Reactions
UDP-N-acetyl-alpha-D-glucosamine => UDP-N-acetyl-3-(1-carboxyvinyl)-D-glucosamine. Phosphoenolpyruvate + UDP-N-acetyl-alpha-D-glucosamine <=> UDP-N-acetyl-3-(1-carboxyvinyl)-D-glucosamine + Orthophosphate (R00660, EC 2.5.1.7). Catalysed by UDP-N-acetylglucosamine 1-carboxyvinyltransferase: LSS_04891.
UDP-N-acetyl-3-(1-carboxyvinyl)-D-glucosamine => UDP-N-acetylmuramate. UDP-N-acetylmuramate + NAD+ <=> UDP-N-acetyl-3-(1-carboxyvinyl)-D-glucosamine + NADH + H+ (R03191, EC 1.3.1.98). Catalysed by UDP-N-acetylmuramate dehydrogenase: LSS_13284.
UDP-N-acetylmuramate => UDP-N-acetylmuramoyl-L-alanine. ATP + UDP-N-acetylmuramate + L-Alanine <=> ADP + Orthophosphate + UDP-N-acetylmuramoyl-L-alanine (R03193, EC 6.3.2.8). Catalysed by UDP-N-acetylmuramate--alanine ligase: LSS_00085.
UDP-N-acetylmuramoyl-L-alanine => UDP-N-acetylmuramoyl-L-alanyl-D-glutamate. ATP + UDP-N-acetylmuramoyl-L-alanine + D-Glutamate <=> ADP + Orthophosphate + UDP-N-acetylmuramoyl-L-alanyl-D-glutamate (R02783, EC 6.3.2.9). Catalysed by UDP-N-acetylmuramoylalanine--D-glutamate ligase: LSS_02217.
UDP-N-acetylmuramoyl-L-alanyl-gamma-D-glutamyl-L-lysine + D-Alanyl-D-alanine => UDPMurNAc(oyl-L-Ala-D-gamma-Glu-L-Lys-D-Ala-D-Ala). ATP + UDP-N-acetylmuramoyl-L-alanyl-gamma-D-glutamyl-L-lysine + D-Alanyl-D-alanine <=> ADP + Orthophosphate + UDPMurNAc(oyl-L-Ala-D-gamma-Glu-L-Lys-D-Ala-D-Ala) (R04573, EC 6.3.2.10). Catalysed by UDP-N-acetylmuramoyl-tripeptide--D-alanyl-D-alanine ligase: LSS_02819.
UDPMurNAc(oyl-L-Ala-D-gamma-Glu-L-Lys-D-Ala-D-Ala) + di-trans,poly-cis-Undecaprenyl phosphate => MurAc(oyl-L-Ala-D-gamma-Glu-L-Lys-D-Ala-D-Ala)-diphospho-undecaprenol. UDPMurNAc(oyl-L-Ala-D-gamma-Glu-L-Lys-D-Ala-D-Ala) + di-trans,poly-cis-Undecaprenyl phosphate <=> UMP + MurAc(oyl-L-Ala-D-gamma-Glu-L-Lys-D-Ala-D-Ala)-diphospho-undecaprenol (R05629, EC 2.7.8.13). Catalysed by phospho-N-acetylmuramoyl-pentapeptide-transferase: mraY (LSS_00100).
MurAc(oyl-L-Ala-D-gamma-Glu-L-Lys-D-Ala-D-Ala)-diphospho-undecaprenol => Undecaprenyl-diphospho-N-acetylmuramoyl-(N-acetylglucosamine)-L-alanyl-gamma-D-glutamyl-L-lysyl-D-alanyl-D-alanine. MurAc(oyl-L-Ala-D-gamma-Glu-L-Lys-D-Ala-D-Ala)-diphospho-undecaprenol + UDP-N-acetyl-alpha-D-glucosamine <=> Undecaprenyl-diphospho-N-acetylmuramoyl-(N-acetylglucosamine)-L-alanyl-gamma-D-glutamyl-L-lysyl-D-alanyl-D-alanine + UDP (R05662, EC 2.4.1.227). Catalysed by UDP-N-acetylglucosamine--N-acetylmuramyl-(pentapeptide) pyrophosphoryl-undecaprenol N-acetylglucosamine transferase: LSS_00090.
UDP-N-acetylmuramoyl-L-alanyl-D-glutamate => UDP-N-acetylmuramoyl-L-alanyl-gamma-D-glutamyl-meso-2,6-diaminopimelate. ATP + UDP-N-acetylmuramoyl-L-alanyl-D-glutamate + meso-2,6-Diaminoheptanedioate <=> ADP + Orthophosphate + UDP-N-acetylmuramoyl-L-alanyl-gamma-D-glutamyl-meso-2,6-diaminopimelate (R02788, EC 6.3.2.13). Catalysed by UDP-N-acetylmuramoyl-L-alanyl-D-glutamate--2,6-diaminopimelate ligase: LSS_00105.
UDP-N-acetylmuramoyl-L-alanyl-gamma-D-glutamyl-meso-2,6-diaminopimelate + D-Alanyl-D-alanine => UDP-N-acetylmuramoyl-L-alanyl-D-glutamyl-6-carboxy-L-lysyl-D-alanyl-D-alanine. ATP + UDP-N-acetylmuramoyl-L-alanyl-gamma-D-glutamyl-meso-2,6-diaminopimelate + D-Alanyl-D-alanine <=> ADP + Orthophosphate + UDP-N-acetylmuramoyl-L-alanyl-D-glutamyl-6-carboxy-L-lysyl-D-alanyl-D-alanine (R04617, EC 6.3.2.10). Catalysed by UDP-N-acetylmuramoyl-tripeptide--D-alanyl-D-alanine ligase: LSS_02819.
UDP-N-acetylmuramoyl-L-alanyl-D-glutamyl-6-carboxy-L-lysyl-D-alanyl-D-alanine + di-trans,poly-cis-Undecaprenyl phosphate => Undecaprenyl-diphospho-N-acetylmuramoyl-L-alanyl-D-glutamyl-meso-2,6-diaminopimeloyl-D-alanyl-D-alanine. UDP-N-acetylmuramoyl-L-alanyl-D-glutamyl-6-carboxy-L-lysyl-D-alanyl-D-alanine + di-trans,poly-cis-Undecaprenyl phosphate <=> UMP + Undecaprenyl-diphospho-N-acetylmuramoyl-L-alanyl-D-glutamyl-meso-2,6-diaminopimeloyl-D-alanyl-D-alanine (R05630, EC 2.7.8.13). Catalysed by phospho-N-acetylmuramoyl-pentapeptide-transferase: mraY.
Undecaprenyl-diphospho-N-acetylmuramoyl-L-alanyl-D-glutamyl-meso-2,6-diaminopimeloyl-D-alanyl-D-alanine => Undecaprenyl-diphospho-N-acetylmuramoyl-(N-acetylglucosamine)-L-alanyl-D-glutamyl-meso-2,6-diaminopimeloyl-D-alanyl-D-alanine. Undecaprenyl-diphospho-N-acetylmuramoyl-L-alanyl-D-glutamyl-meso-2,6-diaminopimeloyl-D-alanyl-D-alanine + UDP-N-acetyl-alpha-D-glucosamine <=> Undecaprenyl-diphospho-N-acetylmuramoyl-(N-acetylglucosamine)-L-alanyl-D-glutamyl-meso-2,6-diaminopimeloyl-D-alanyl-D-alanine + UDP (R05032, EC 2.4.1.227). Catalysed by UDP-N-acetylglucosamine--N-acetylmuramyl-(pentapeptide) pyrophosphoryl-undecaprenol N-acetylglucosamine transferase: LSS_00090.
UDP-N-acetyl-3-(1-carboxyvinyl)-D-glucosamine => UDP-N-acetylmuramate. UDP-N-acetylmuramate + NADP+ <=> UDP-N-acetyl-3-(1-carboxyvinyl)-D-glucosamine + NADPH + H+ (R03192, EC 1.3.1.98). Catalysed by UDP-N-acetylmuramate dehydrogenase: LSS_13284.
D-Alanine <=> D-Alanyl-D-alanine. ATP + 2 D-Alanine <=> ADP + Orthophosphate + D-Alanyl-D-alanine (R01150, EC 6.3.2.4). Catalysed by D-alanine-D-alanine ligase: LSS_01592, LSS_09094.
trans,trans-Farnesyl diphosphate => di-trans,poly-cis-Undecaprenyl diphosphate. trans,trans-Farnesyl diphosphate + 8 Isopentenyl diphosphate <=> di-trans,poly-cis-Undecaprenyl diphosphate + 8 Diphosphate (R06447, EC 2.5.1.31). Catalysed by undecaprenyl diphosphate synthase: LSS_14059.
di-trans,poly-cis-Undecaprenyl diphosphate => di-trans,poly-cis-Undecaprenyl phosphate. di-trans,poly-cis-Undecaprenyl diphosphate + H2O <=> di-trans,poly-cis-Undecaprenyl phosphate + Orthophosphate (R05627, EC 3.6.1.27). Catalysed by undecaprenyl-diphosphatase: LSS_11945.

Other genes on the map
LSS_10213: penicillin-binding protein [K03814; EC 2.4.99.28]
LSS_00535: carboxypeptidase [K05366; EC 2.4.99.28, 3.4.16.4]
LSS_03379: carboxypeptidase [K05366; EC 2.4.99.28, 3.4.16.4]
LSS_10518: carboxypeptidase [K05366; EC 2.4.99.28, 3.4.16.4]
LSS_13459: penicillin-binding protein 1C [K05367; EC 2.4.99.28]
LSS_00095: cell division protein [K03588; EC 2.4.99.28]
LSS_10633: rod shape-determining protein RodA [K05837; EC 2.4.99.28]
LSS_10628: cell division protein FtsI [K05515; EC 3.4.16.4]
